Organism: Tripterygium wilfordii
Source: MapMan bin assignment (PLAZA 5.0)

Genes assigned to this bin (1):
- TWI59G0122

MapMan bin: Protein homeostasis > ubiquitin-proteasome system > ubiquitin-fold protein deconjugation > ubiquitin deconjugation > OTU deubiquitinase activities > deubiquitinase (OTU5)
Identifier: 19.2.3.1.2.4
Parent bin: Protein homeostasis > ubiquitin-proteasome system > ubiquitin-fold protein deconjugation > ubiquitin deconjugation > OTU deubiquitinase activities
